A KEGG organism pathway
Organism: Hydrogenovibrio marinus (Prokaryotes > Bacteria > other Gammaproteobacteria > Hydrogenovibrio)
The steps and any description are KEGG's general ones. This genome's genes are matched to them by orthology.

## Reaction sequence 1 (genes listed for only part of it)
1. Pyruvate => (R)-2-Methylmalate. Reaction R07399. No gene is listed for this step.
2. (R)-2-Methylmalate <=> 2-Methylmaleate. (R)-2-Methylmalate <=> 2-Methylmaleate + H2O (R03896, EC 4.2.1.35). Catalysed by 3-isopropylmalate/(R)-2-methylmalate dehydratase large subunit: leuC (HVMH_1597); 3-isopropylmalate/(R)-2-methylmalate dehydratase small subunit: leuD (HVMH_1596).
3. 2-Methylmaleate <=> D-erythro-3-Methylmalate. 2-Methylmaleate + H2O <=> D-erythro-3-Methylmalate (R03898, EC 4.2.1.35). Catalysed by 3-isopropylmalate/(R)-2-methylmalate dehydratase large subunit: leuC; 3-isopropylmalate/(R)-2-methylmalate dehydratase small subunit: leuD.
4. D-erythro-3-Methylmalate <=> 2-Oxobutanoate. 2-Oxobutanoate + CO2 + NADH + H+ <=> D-erythro-3-Methylmalate + NAD+ (R00994, EC 1.1.1.85). Catalysed by 3-isopropylmalate dehydrogenase: leuB (HVMH_1595).

## Further reactions
Pyruvate => (S)-2-Acetolactate. (S)-2-Acetolactate + CO2 <=> 2 Pyruvate (R00226, EC 2.2.1.6). Catalysed by acetolactate synthase I/II/III large subunit: ilvB_1 (HVMH_0048), HVMH_0578, ilvB_2 (HVMH_1664), HVMH_2205; acetolactate synthase I/III small subunit: ilvH (HVMH_1663).
Itaconate <=> Itaconyl-CoA. ATP + Itaconate + CoA <=> ADP + Orthophosphate + Itaconyl-CoA (R02404, EC 6.2.1.5). Catalysed by succinyl-CoA synthetase alpha subunit: sucD (HVMH_0971); succinyl-CoA synthetase beta subunit: sucC (HVMH_0970).

The pathway described above: C5-Branched dibasic acid metabolism - Hydrogenovibrio marinus
KEGG pathway hmar00660
Class: Metabolism > Carbohydrate metabolism
